Agmatine biosynthesis in Thermus thermamylovorans

Class: Amine and polyamine biosynthesis. Proteins placed by automatic annotation (unreviewed entries).

Sub-pathway: agmatine from L-arginine
Step 1 of 1: arginine decarboxylase (EC 4.1.1.19). Genes: speA (ETP66_03315, A0A4Q9B5J0)
  L-arginine + H(+) = agmatine + CO2 [RHEA:17641]
